7-cyano-7-deazaguanine biosynthesis in Leptospira fainei serovar Hurstbridge str. BUT 6

Class: Purine metabolism. Proteins placed by automatic annotation (unreviewed entries).

Member: 6-carboxytetrahydropterin synthase (EC 4.1.2.50). Genes: LEP1GSC058_2359 (S3UUH1)
  7,8-dihydroneopterin 3'-triphosphate + H2O = 6-carboxy-5,6,7,8-tetrahydropterin + triphosphate + acetaldehyde + 2 H(+) [RHEA:27966]
Member: 7-carboxy-7-deazaguanine synthase (EC 4.3.99.3). Genes: queE (LEP1GSC058_3135, S3V8Y8)
  6-carboxy-5,6,7,8-tetrahydropterin + H(+) = 7-carboxy-7-carbaguanine + NH4(+) [RHEA:27974]
Member: 7-cyano-7-deazaguanine synthase (EC 6.3.4.20). Genes: queC (LEP1GSC058_3648, S3UTH8)
  7-carboxy-7-carbaguanine + NH4(+) + 2 ATP = 7-cyano-7-carbaguanine + 2 AMP + 2 diphosphate + 2 H(+) [RHEA:27982]
